Organism: Salinimonas sediminis N102, genome GCF_003429285.1 (Gammaproteobacteria); 10 of 11 orthologous groups of one pathway present.

- PrsA, Phosphoribosylpyrophosphate synthetase (COG0462; EC 2.7.6.1): D0Y50_RS06905 (WP_232366507.1, 312 aa)
  D-ribose 5-phosphate + ATP = 5-phospho-alpha-D-ribose 1-diphosphate + AMP + H(+)
- HisG, ATP phosphoribosyltransferase (COG0040; EC 2.4.2.17): D0Y50_RS12560 (WP_108568322.1, 299 aa)
  1-(5-phospho-beta-D-ribosyl)-ATP + diphosphate = 5-phospho-alpha-D-ribose 1-diphosphate + ATP
- HisI2, Phosphoribosyl-ATP pyrophosphohydrolase (COG0140; EC 3.6.1.31): D0Y50_RS12595 (WP_108568329.1, 205 aa)
  1-(5-phospho-beta-D-ribosyl)-ATP + H2O = 1-(5-phospho-beta-D-ribosyl)-5'-AMP + diphosphate + H(+)
- HisI1, Phosphoribosyl-AMP cyclohydrolase (COG0139; EC 3.5.4.19): D0Y50_RS12595 (WP_108568329.1, 205 aa)
  1-(5-phospho-beta-D-ribosyl)-5'-AMP + H2O = 1-(5-phospho-beta-D-ribosyl)-5-[(5-phospho-beta-D-ribosylamino)methylideneamino]imidazole-4-carboxamide
- HisA, Phosphoribosylformimino-5-aminoimidazole carboxamide ribonucleotide (ProFAR) isomerase (COG0106; EC 5.3.1.16): D0Y50_RS12585 (WP_108568327.1, 245 aa)
  1-(5-phospho-beta-D-ribosyl)-5-[(5-phospho-beta-D-ribosylamino)methylideneamino]imidazole-4-carboxamide = 5-[(5-phospho-1-deoxy-D-ribulos-1-ylimino)methylamino]-1-(5-phospho-beta-D-ribosyl)imidazole-4-carboxamide
- HisF, Imidazole glycerol-phosphate, synthase subunit (COG0107; EC 4.3.2.10): D0Y50_RS12590 (WP_108568328.1, 264 aa)
  5-[(5-phospho-1-deoxy-D-ribulos-1-ylimino)methylamino]-1-(5-phospho-beta-D-ribosyl)imidazole-4-carboxamide + L-glutamine = D-erythro-1-(imidazol-4-yl)glycerol 3-phosphate + 5-amino-1-(5-phospho-beta-D-ribosyl)imidazole-4-carboxamide + L-glutamate + H(+)
- HisH, Imidazole glycerol-phosphate synthase, glutamine amidotransferase subunit (COG0118; EC 4.3.2.10): D0Y50_RS12580 (WP_117317251.1, 200 aa)
  5-[(5-phospho-1-deoxy-D-ribulos-1-ylimino)methylamino]-1-(5-phospho-beta-D-ribosyl)imidazole-4-carboxamide + L-glutamine = D-erythro-1-(imidazol-4-yl)glycerol 3-phosphate + 5-amino-1-(5-phospho-beta-D-ribosyl)imidazole-4-carboxamide + L-glutamate + H(+)
- HisB2, Imidazole glycerol-phosphate dehydratase (COG0131; EC 4.2.1.19): D0Y50_RS12575 (WP_108568325.1, 356 aa)
  D-erythro-1-(imidazol-4-yl)glycerol 3-phosphate = 3-(imidazol-4-yl)-2-oxopropyl phosphate + H2O
- HisB1/GmhB, Histidinol phosphatase, HAD superfamily (COG0241; EC 3.1.3.15): D0Y50_RS09175 (WP_117316583.1, 199 aa), D0Y50_RS12575 (WP_108568325.1, 356 aa)
  L-histidinol phosphate + H2O = L-histidinol + phosphate
- HisD, Histidinol dehydrogenase (COG0141; EC 1.1.1.23): D0Y50_RS12565 (WP_108568323.1, 435 aa)
  L-histidinol + 2 NAD(+) + H2O = L-histidine + 2 NADH + 3 H(+)
Not found in this genome: HIS2 (COG1387)

Pathway or system: Histidine biosynthesis.
